Protein biosynthesis > organelle machinery > mitochondrial ribosome > large ribosomal subunit proteome > component mtRPL28
Anthoceros agrestis, MapMan bin assignment (PLAZA 5.0)

Identifier: 17.7.1.1.25
Parent bin: Protein biosynthesis > organelle machinery > mitochondrial ribosome > large ribosomal subunit proteome

Genes assigned to this bin (2):
- AagrBONN_evm.TU.Sc2ySwM_117.1642
- AagrBONN_evm.TU.Sc2ySwM_368.1480
